7-cyano-7-deazaguanine biosynthesis in Sulfuriferula nivalis

Class: Purine metabolism. Proteins placed by automatic annotation (unreviewed entries).

Member: 7-carboxy-7-deazaguanine synthase (EC 4.3.99.3). Genes: queE (SFSGTM_06650, A0A809SCL0)
  6-carboxy-5,6,7,8-tetrahydropterin + H(+) = 7-carboxy-7-carbaguanine + NH4(+) [RHEA:27974]
Member: 7-cyano-7-deazaguanine synthase (EC 6.3.4.20). Genes: queC (SFSGTM_06660, A0A809S0D1)
  7-carboxy-7-carbaguanine + NH4(+) + 2 ATP = 7-cyano-7-carbaguanine + 2 AMP + 2 diphosphate + 2 H(+) [RHEA:27982]
